Organism: Gramella jeungdoensis. Proteins placed by automatic annotation (unreviewed entries).

Other members. Genes: efp (E2488_01815, A0A4Y8AX50)

Pathway: polypeptide chain elongation (protein biosynthesis) in Gramella jeungdoensis.
